RNA processing > organelle machinery > post-transcriptional gene expression regulation > mitochondrial transcript stability factor (MTSF1)
Miscanthus sinensis, MapMan bin assignment (PLAZA 5.0)

Identifier: 16.11.5.7
Parent bin: RNA processing > organelle machinery > post-transcriptional gene expression regulation

Genes assigned to this bin (1):
- Misin11G122500
